Organism: Streptomyces nanshensis. Proteins placed by automatic annotation (unreviewed entries).

Sub-pathway: 2-hydroxy-3-oxobutyl phosphate from D-ribulose 5-phosphate
Step 1 of 1: 3,4-dihydroxy-2-butanone-4-phosphate synthase (EC 4.1.99.12); GTP cyclohydrolase II (EC 3.5.4.25). Genes: ribBA (AN218_07775, A0A1E7L8J8), ribBA (AN221_39755, A0A1E7LGM9)
  D-ribulose 5-phosphate = (2S)-2-hydroxy-3-oxobutyl phosphate + formate + H(+) [RHEA:18457]
  GTP + 4 H2O = 2,5-diamino-6-hydroxy-4-(5-phosphoribosylamino)-pyrimidine + formate + 2 phosphate + 3 H(+) [RHEA:23704]

Sub-pathway: 5-amino-6-(D-ribitylamino)uracil from GTP
Step 1 of 4: GTP cyclohydrolase II (EC 3.5.4.25). Genes: ribA (AN218_19725, A0A1E7L1E5), AN218_10260 (A0A1E7L790), AN221_33700 (A0A1E7LKJ2)
  GTP + 4 H2O = 2,5-diamino-6-hydroxy-4-(5-phosphoribosylamino)-pyrimidine + formate + 2 phosphate + 3 H(+) [RHEA:23704]
Step 2 of 4: diaminohydroxyphosphoribosylaminopyrimidine deaminase (EC 3.5.4.26); 5-amino-6-(5-phosphoribosylamino)uracil reductase (EC 1.1.1.193). Genes: AN221_39730 (A0A1E7LGJ8)
  2,5-diamino-6-hydroxy-4-(5-phosphoribosylamino)-pyrimidine + H2O + H(+) = 5-amino-6-(5-phospho-D-ribosylamino)uracil + NH4(+) [RHEA:21868]
  5-amino-6-(5-phospho-D-ribitylamino)uracil + NADP(+) = 5-amino-6-(5-phospho-D-ribosylamino)uracil + NADPH + H(+) [RHEA:17845]

Sub-pathway: riboflavin from 2-hydroxy-3-oxobutyl phosphate and 5-amino-6-(D-ribitylamino)uracil
Step 1 of 2: 6,7-dimethyl-8-ribityllumazine synthase (EC 2.5.1.78). Genes: ribH (AN218_07770, A0A1E7L8W7), ribH (AN221_39760, A0A1E7LGW2)
  (2S)-2-hydroxy-3-oxobutyl phosphate + 5-amino-6-(D-ribitylamino)uracil = 6,7-dimethyl-8-(1-D-ribityl)lumazine + phosphate + 2 H2O + H(+) [RHEA:26152]

Pathway: riboflavin biosynthesis (cofactor biosynthesis) in Streptomyces nanshensis.
